# Predicted complex CYS1-DPY19L1
Organism: Homo sapiens
Complex Portal accession: CPX-16386

Components:
1. DPY19L1 (Protein C-mannosyl-transferase DPY19L1, UniProt Q2PZI1)
2. CYS1 (Cystin-1, UniProt Q717R9)

hu.MAP: huMAP3_05968.1
Evidence: machine learning method evidence used in automatic assertion (ECO:0008004)